# Base excision repair - Salinicoccus halodurans
KEGG pathway shv03410
Organism: Salinicoccus halodurans (Prokaryotes > Bacteria > Bacilli > Salinicoccus)
Projected from a reference pathway through KEGG orthologs, so not all of it need apply to this organism.
Class: Genetic Information Processing > Replication and repair

Genes
  AAT16_07545: endonuclease III [K10773; EC 3.2.2.-, 4.2.99.18]
  AAT16_13240: uracil-DNA glycosylase [K03648; EC 3.2.2.27]
  AAT16_09860: adenine glycosylase [K03575; EC 3.2.2.31]
  AAT16_09845: hypothetical protein [K03652; EC 3.2.2.21]
  AAT16_08300: hypothetical protein [K10563; EC 3.2.2.23, 4.2.99.18]
  AAT16_10430: hypothetical protein [K01247; EC 3.2.2.21]
  AAT16_02045: 3-methyladenine DNA glycosylase [K01246; EC 3.2.2.20]
  AAT16_06950: endonuclease IV [K01151; EC 3.1.21.2]
  AAT16_08305: DNA polymerase I [K02335; EC 2.7.7.7]
  AAT16_06395: hypothetical protein [K07462; EC 3.1.-.-]
  ligA (AAT16_10245): NAD-dependent DNA ligase LigA [K01972; EC 6.5.1.2]
